LPS lipid A biosynthesis in Halanaerobium salsuginis

Class: Bacterial outer membrane biogenesis. Proteins placed by automatic annotation (unreviewed entries).

Member: UDP-N-acetylglucosamine diphosphorylase (EC 2.7.7.23); glucosamine-1-phosphate N-acetyltransferase (EC 2.3.1.157). Genes: glmU (SAMN02983006_01308, A0A1I4I7W8)
  N-acetyl-alpha-D-glucosamine 1-phosphate + UTP + H(+) = UDP-N-acetyl-alpha-D-glucosamine + diphosphate [RHEA:13509]
  alpha-D-glucosamine 1-phosphate + acetyl-CoA = N-acetyl-alpha-D-glucosamine 1-phosphate + CoA + H(+) [RHEA:13725]
Member: UDP-3-O-(3-hydroxymyristoyl)glucosamine N-acyltransferase (EC 2.3.1.191). Genes: lpxD (SAMN02983006_00406, A0A1I4FLN7)
  a UDP-3-O-[(3R)-3-hydroxyacyl]-alpha-D-glucosamine + a (3R)-hydroxyacyl-[ACP] = a UDP-2-N,3-O-bis[(3R)-3-hydroxyacyl]-alpha-D-glucosamine + holo-[ACP] + H(+) [RHEA:53836]
